Protein ubiquitination in Momordica charantia

Class: Protein modification. Proteins placed by automatic annotation (unreviewed entries).

Member: peptidylprolyl isomerase (EC 5.2.1.8). Genes: LOC111005908 (A0A6J1BW90)
  [protein]-peptidylproline (omega=180) = [protein]-peptidylproline (omega=0) [RHEA:16237]
Member: non-specific serine/threonine protein kinase (EC 2.7.11.1). Genes: LOC111021851 (A0A6J1DK63)
  L-threonyl-[protein] + ATP = O-phospho-L-threonyl-[protein] + ADP + H(+) [RHEA:46608]
  L-seryl-[protein] + ATP = O-phospho-L-seryl-[protein] + ADP + H(+) [RHEA:17989]
Other members. Genes: LOC111004494 (A0A6J1BNZ1), LOC111004649 (A0A6J1BPQ0), LOC111004827 (A0A6J1BQB5), LOC111004867 (A0A6J1BQP3), LOC111004905 (A0A6J1BQV4), LOC111005011 (A0A6J1BRC8), LOC111005321 (A0A6J1BSD1), LOC111005272 (A0A6J1BSE2), LOC111005449 (A0A6J1BT09), LOC111005541 (A0A6J1BTD0), LOC111005617 (A0A6J1BTI6), LOC111004695 (A0A6J1BTL7), LOC111005844 (A0A6J1BVW8), LOC111005980 (A0A6J1BWK2), LOC111006204 (A0A6J1BWP6), LOC111006417 (A0A6J1BWW5), LOC111006127 (A0A6J1BX43), LOC111005549 (A0A6J1BX93), LOC111006420 (A0A6J1BXP8), LOC111005889 (A0A6J1BYK7), LOC111006998 (A0A6J1BYU6), LOC111007454 (A0A6J1C194), LOC111007739 (A0A6J1C213), LOC111007712 (A0A6J1C297), LOC111007773 (A0A6J1C2K9), LOC111007832 (A0A6J1C2S0), LOC111007962 (A0A6J1C2W4), LOC111008149 (A0A6J1C3I3), LOC111008036 (A0A6J1C405), LOC111008189 (A0A6J1C418), LOC111008610 (A0A6J1C627), LOC111009985 (A0A6J1CB44), LOC111010271 (A0A6J1CC14), LOC111010255 (A0A6J1CCK4), LOC111010258 (A0A6J1CDL6), LOC111010508 (A0A6J1CDN1), LOC111010716 (A0A6J1CEA9), LOC111009951 (A0A6J1CEC5), LOC111009969 (A0A6J1CEE9), LOC111011040 (A0A6J1CEU3), LOC111011180 (A0A6J1CFD0), LOC111011041 (A0A6J1CFU0), LOC111010843 (A0A6J1CFW3), LOC111011460 (A0A6J1CGH6), LOC111011310 (A0A6J1CGV8), LOC111010827 (A0A6J1CH75), LOC111010997 (A0A6J1CHP4), LOC111011754 (A0A6J1CIV8), LOC111011764 (A0A6J1CIW3), LOC111011508 (A0A6J1CJA1), LOC111011755 (A0A6J1CJL1), LOC111011924 (A0A6J1CJR7), LOC111012109 (A0A6J1CJY0), LOC111012214 (A0A6J1CK86), LOC111012220 (A0A6J1CKA1), LOC111012249 (A0A6J1CKD0), LOC111012156 (A0A6J1CKL2), LOC111011997 (A0A6J1CL96), LOC111012584 (A0A6J1CLL9), LOC111012589 (A0A6J1CLM4), LOC111013226 (A0A6J1CNI1), LOC111013228 (A0A6J1CNI6), LOC111013319 (A0A6J1CNU1), LOC111013227 (A0A6J1CPY7), LOC111013175 (A0A6J1CQA4), LOC111013444 (A0A6J1CR22), LOC111013839 (A0A6J1CR63), LOC111014005 (A0A6J1CR81), LOC111014168 (A0A6J1CRR9), LOC111014071 (A0A6J1CT42), LOC111014117 (A0A6J1CT87), LOC111014159 (A0A6J1CTD2), LOC111014998 (A0A6J1CUV9), LOC111015003 (A0A6J1CUX4), LOC111014580 (A0A6J1CUY0), LOC111015083 (A0A6J1CV70), LOC111014713 (A0A6J1CVY8), LOC111014883 (A0A6J1CWB0), LOC111015553 (A0A6J1CWY8), LOC111015371 (A0A6J1CX43), LOC111015142 (A0A6J1CXM7), LOC111015741 (A0A6J1CYF3), LOC111015962 (A0A6J1CYI7), LOC111016000 (A0A6J1CYP2), LOC111015944 (A0A6J1CZM1), LOC111016069 (A0A6J1D061), LOC111015879 (A0A6J1D0F8), LOC111016317 (A0A6J1D0S7), LOC111016600 (A0A6J1D0Z7), LOC111016068 (A0A6J1D151), LOC111016097 (A0A6J1D188), LOC111017229 (A0A6J1D3D8), LOC111016683 (A0A6J1D3G6), LOC111017076 (A0A6J1D426), LOC111017601 (A0A6J1D4U3), LOC111017624 (A0A6J1D4V9), LOC111017047 (A0A6J1D4X3), LOC111017719 (A0A6J1D586), LOC111017114 (A0A6J1D5J1), LOC111017892 (A0A6J1D5U0), LOC111017956 (A0A6J1D611), LOC111019352 (A0A6J1DB37), LOC111018570 (A0A6J1DBE7), LOC111019205 (A0A6J1DBN4), LOC111018950 (A0A6J1DC23), LOC111019770 (A0A6J1DCI4), LOC111019799 (A0A6J1DCM6), LOC111019071 (A0A6J1DDD9), LOC111019362 (A0A6J1DDH0), LOC111020079 (A0A6J1DDN2), LOC111020602 (A0A6J1DGC8), LOC111020640 (A0A6J1DGH0), LOC111020706 (A0A6J1DGQ1), LOC111020341 (A0A6J1DGR7), LOC111020300 (A0A6J1DGS1), LOC111020544 (A0A6J1DHL0), LOC111021228 (A0A6J1DHV2), LOC111021266 (A0A6J1DI06), LOC111020338 (A0A6J1DIG1), LOC111020875 (A0A6J1DIU5), LOC111020527 (A0A6J1DJ61), LOC111022033 (A0A6J1DKW6), LOC111022066 (A0A6J1DL03), LOC111022507 (A0A6J1DM97), LOC111023133 (A0A6J1DPX7), LOC111023868 (A0A6J1DSE7), LOC111022765 (A0A6J1DSH1), LOC111022780 (A0A6J1DSJ3), LOC111023688 (A0A6J1DT24), LOC111023521 (A0A6J1DU80), LOC111024411 (A0A6J1DUC0), LOC111023178 (A0A6J1DUC4), LOC111024334 (A0A6J1DV42), LOC111024784 (A0A6J1DVB5), LOC111024564 (A0A6J1DVX5), LOC111025387 (A0A6J1DX90), LOC111024043 (A0A6J1DXP2), LOC111025253 (A0A6J1DY42), LOC111025865 (A0A6J1DYS5), LOC111025869 (A0A6J1DYS9), LOC111025874 (A0A6J1DYV8), LOC111025919 (A0A6J1DZ01), LOC111025938 (A0A6J1DZ26), LOC111024540 (A0A6J1DZJ9), LOC111026057 (A0A6J1DZM1), LOC111026091 (A0A6J1DZR4), LOC111025870 (A0A6J1DZW6), LOC111026146 (A0A6J1E013), LOC111025133 (A0A6J1E1M5), LOC111026070 (A0A6J1E4T7)
